One subsystem of Path2Models BMID000000140792, a genome-scale metabolic model of Drosophila sechellia: 36 reactions and 29 genes.
The model assigns no subsystems; reactions are grouped by the KEGG pathway of their KEGG reaction, so a group may be only a fragment of its pathway. Arrows are two-way because the pipeline did not curate directions.

1. L-serine hydro-lyase (adding homocysteine; L-cystathionine-forming), EC 4.2.1.22
   H2O + L-cystathionine dizwitterion ⇌ homocysteine zwitterion + L-serine  (intracellular)
   Genes: Cbs
   KEGG R01290

2. Trimethylaminoacetate:L-homosysteine S-methyltransferase, EC 2.1.1.5
   homocysteine zwitterion + betaine ⇌ N,N-dimethylglycine zwitterion + L-methionine zwitterion  (intracellular)
   Genes: Bhmt or LOC6614609
   KEGG R02821

3. L-Serine:glyoxylate aminotransferase, EC 2.6.1.45
   L-serine + glyoxylate ⇌ glycine + 3-hydroxypyruvate  (intracellular)
   Genes: Agxt
   KEGG R00588

4. L-Allothreonine acetaldehyde-lyase, EC 4.1.2.48, 4.1.2.49, 4.1.2.5
   glycine + acetaldehyde ⇌ L-allothreonine zwitterion  (intracellular)
   Genes: LOC6607594
   KEGG R06171

5. sarcosine:electron-transfer flavoprotein oxidoreductase (demethylating), EC 1.5.8.3
   H2O + Electron-transferring flavoprotein + sarcosine ⇌ a reduced electron-transfer flavoprotein + glycine + formaldehyde  (intracellular)
   Genes: Sardh
   KEGG R00611

6. sarcosine:oxygen oxidoreductase (demethylating), EC 1.5.3.1
   H2O + sarcosine + dioxygen ⇌ hydrogen peroxide + glycine + formaldehyde  (intracellular)
   Genes: Sardh
   KEGG R00610

7. 5,10-Methylenetetrahydrofolate:glycine hydroxymethyltransferase, EC 2.1.2.1
   (6R)-5,10-methylenetetrahydrofolate + H2O + glycine ⇌ L-serine + (6S)-5,6,7,8-tetrahydrofolate  (intracellular)
   Genes: Shmt or LOC6612048
   KEGG R00945

8. L-Serine:pyruvate aminotransferase, EC 2.6.1.51
   pyruvate + L-serine ⇌ L-alanine zwitterion + 3-hydroxypyruvate  (intracellular)
   Genes: Agxt
   KEGG R00585

9. D-Glycerate:NAD+ 2-oxidoreductase, EC 1.1.1.26, 1.1.1.29, 1.1.1.79, 1.1.1.81
   H(+) + NADH(2-) + 3-hydroxypyruvate ⇌ D-glycerate + NAD(+)  (intracellular)
   Genes: LOC6614018
   KEGG R01388

10. ATP:(R)-glycerate 3-phosphotransferase, EC 2.7.1.31
   H(+) + 3-phospho-D-glycerate + ADP ⇌ D-glycerate + ATP  (intracellular)
   Genes: LOC6613101
   KEGG R01514

11. D-Glycerate:NADP+ 2-oxidoreductase, EC 1.1.1.79, 1.1.1.81, 1.1.1.92
   H(+) + 3-hydroxypyruvate + NADPH ⇌ D-glycerate + NADP(+)  (intracellular)
   Genes: LOC6614018
   KEGG R01392

12. p-Cumic alcohol:NADP+ oxidoreductase, EC 1.2.1.8
   H2O + betaine aldehyde + NADP(+) ⇌ 2 H(+) + betaine + NADPH  (intracellular)
   Genes: Aldh7A1
   KEGG R02566

13. p-cumic alcohol:NAD+ oxidoreductase, EC 1.2.1.3, 1.2.1.8
   H2O + betaine aldehyde + NAD(+) ⇌ 2 H(+) + NADH(2-) + betaine  (intracellular)
   Genes: Aldh7A1
   KEGG R02565

14. 3-Phospho-D-glycerate:NAD+ 2-oxidoreductase, EC 1.1.1.95
   H(+) + NADH(2-) + 3-phospho-hydroxypyruvate ⇌ 3-phospho-D-glycerate + NAD(+)  (intracellular)
   Genes: LOC6612132
   KEGG R01513

15. 2-Phospho-D-glycerate 2,3-phosphomutase, EC 5.4.2.1, 5.4.2.4
   3-phospho-D-glycerate ⇌ 2-phospho-D-glycerate  (intracellular)
   Genes: Pglym78 or Pglym87
   KEGG R01518

16. L-threonine:NAD+ oxidoreductase, EC 1.1.1.103
   2 H(+) + NADH(2-) + L-2-amino-3-oxobutanoate ⇌ L-threonine zwitterion + NAD(+)  (intracellular)
   Genes: Tdh
   KEGG R01465

17. dihydrolipoylprotein:NAD+ oxidoreductase, EC 1.8.1.4
   H(+) + NADH(2-) + lipoylprotein ⇌ dihydrolipoylprotein + NAD(+)  (intracellular)
   Genes: LOC6606140
   KEGG R03815

18. S-aminomethyldihydrolipoylprotein:(6S)-tetrahydrofolate aminomethyltransferase (ammonia-forming), EC 2.1.2.10
   NH4(+) + dihydrolipoylprotein + (6R)-5,10-methylenetetrahydrofolate ⇌ (6S)-5,6,7,8-tetrahydrofolate + S(8)-aminomethyldihydrolipoylprotein  (intracellular)
   Genes: LOC6612048 or Shmt
   KEGG R04125

19. glycine:lipoylprotein oxidoreductase (decarboxylating and acceptor-aminomethylating), EC 1.4.4.2
   CO(2) + S(8)-aminomethyldihydrolipoylprotein ⇌ glycine + lipoylprotein  (intracellular)
   Genes: LOC6606970
   KEGG R03425

20. L-threonine acetaldehyde-lyase (glycine-forming), EC 4.1.2.48, 4.1.2.5
   glycine + acetaldehyde ⇌ L-threonine zwitterion  (intracellular)
   Genes: LOC6607594
   KEGG R00751

21. L-threonine ammonia-lyase (2-oxobutanoate-forming), EC 4.3.1.19
   NH4(+) + 2-oxobutanoate ⇌ L-threonine zwitterion  (intracellular)
   Genes: Srr
   KEGG R00996

22. glycine:oxygen oxidoreductase (deaminating), EC 1.4.3.19, 1.4.3.3
   H2O + glycine + dioxygen ⇌ NH4(+) + hydrogen peroxide + glyoxylate  (intracellular)
   Genes: Daao2 or Agxt or LOC6616589
   KEGG R00366

23. Glycine:2-oxoglutarate aminotransferase, EC 2.6.1.4, 2.6.1.44
   2-oxoglutarate + glycine ⇌ glyoxylate + L-glutamate  (intracellular)
   Genes: Agxt or LOC6616589 or Daao2
   KEGG R00372

24. 3-Phosphoserine:2-oxoglutarate aminotransferase, EC 2.6.1.52
   2-oxoglutarate + O-phospho-L-serine ⇌ 3-phospho-hydroxypyruvate + L-glutamate  (intracellular)
   Genes: LOC6612670
   KEGG R04173

25. Glycine:ferricytochrome-c oxidoreductase (deaminating), EC 1.4.2.1
   H2O + 2 ferricytochrome c + glycine ⇌ 2 H(+) + NH4(+) + 2 ferrocytochrome c + glyoxylate  (intracellular)
   Genes: Agxt or Daao2 or LOC6616589
   KEGG R00364

26. L-cystathionine cysteine-lyase (deaminating; 2-oxobutanoate-forming), EC 4.4.1.1
   H2O + L-cystathionine dizwitterion ⇌ NH4(+) + 2-oxobutanoate + L-cysteine zwitterion  (intracellular)
   Genes: Cth
   KEGG R01001

27. L-serine hydro-lyase (adding hydrogen sulfide, L-cysteine-forming), EC 4.2.1.22, 4.4.1.1
   H2O + L-cysteine zwitterion ⇌ H(+) + L-serine + hydrogen sulfide  (intracellular)
   Genes: Cbs
   KEGG R00891

28. O-phospho-L-serine phosphohydrolase, EC 3.1.3.2, 3.1.3.26, 3.1.3.3, 3.1.3.8
   H2O + O-phospho-L-serine ⇌ L-serine + phosphate  (intracellular)
   Genes: aay
   KEGG R00582

29. L-serine ammonia-lyase, EC 4.2.1.13, 4.3.1.15, 4.3.1.17, 4.3.1.19
   NH4(+) + pyruvate ⇌ L-serine  (intracellular)
   Genes: Srr
   KEGG R00220

30. aminoacetone:oxygen oxidoreductase(deaminating), EC 1.4.3.21, 1.4.3.4
   NH4(+) + hydrogen peroxide + methylglyoxal ⇌ ammonioacetone + H2O + dioxygen  (intracellular)
   Genes: shps
   KEGG R02529

31. Acetyl-CoA:glycine C-acetyltransferase, EC 2.3.1.29, 2.3.1.37
   H(+) + CoA + L-2-amino-3-oxobutanoate ⇌ acetyl-CoA(4-) + glycine  (intracellular)
   Genes: Gcat
   KEGG R00371

32. succinyl-CoA:glycine C-succinyltransferase (decarboxylating), EC 2.3.1.37
   H(+) + glycine + succinyl-CoA(5-) ⇌ CoA + CO(2) + 5-aminolevulinate  (intracellular)
   Genes: Alas
   KEGG R00830

33. S-Adenosyl-L-methionine:glycine N-methyltransferase, EC 2.1.1.156, 2.1.1.162, 2.1.1.20
   H(+) + S-adenosyl-L-homocysteine + sarcosine ⇌ S-adenosyl-L-methionine + glycine  (intracellular)
   Genes: Gnmt
   KEGG R00367

34. R08557, EC 1.1.1.-, 1.1.1.1, 1.1.99.1
   H(+) + NADH(2-) + betaine aldehyde ⇌ NAD(+) + choline  (intracellular)
   Genes: Gld or Dsec_GM12026
   KEGG R08557

35. choline:acceptor 1-oxidoreductase, EC 1.1.99.1
   choline + an oxidized electron acceptor ⇌ AH2 + betaine aldehyde  (intracellular)
   Genes: Gld or Dsec_GM12026
   KEGG R01025

36. R08558, EC 1.1.1.-, 1.1.1.1
   H(+) + betaine aldehyde + NADPH ⇌ NADP(+) + choline  (intracellular)
   Genes: Gld or Dsec_GM12026
   KEGG R08558

Subsystem: Glycine, serine and threonine metabolism